A KEGG organism pathway
Organism: Halocatena salina (Prokaryotes > Archaea > Methanobacteriota > Halocatena)
Projected from a reference pathway through KEGG orthologs, so not all of it need apply to this organism.

[Reactions]
- 3-Oxo-OPC8-CoA => OPC6-CoA. OPC6-CoA + Acetyl-CoA <=> CoA + 3-Oxo-OPC8-CoA (R07891, EC 2.3.1.16). Catalysed by acetyl-CoA acyltransferase: MW046_02375, MW046_09915.
- 3-Oxo-OPC6-CoA => OPC4-CoA. OPC4-CoA + Acetyl-CoA <=> CoA + 3-Oxo-OPC6-CoA (R07895, EC 2.3.1.16). Catalysed by acetyl-CoA acyltransferase: MW046_02375, MW046_09915.
- 3-Oxo-OPC4-CoA => (+)-7-Isojasmonic acid CoA. (+)-7-Isojasmonic acid CoA + Acetyl-CoA <=> CoA + 3-Oxo-OPC4-CoA (R07899, EC 2.3.1.16). Catalysed by acetyl-CoA acyltransferase: MW046_02375, MW046_09915.

This pathway is alpha-Linolenic acid metabolism - Halocatena salina.
KEGG pathway haad00592
Class: Metabolism > Lipid metabolism
